Alanine and aspartate metabolism in Melainabacterium MEL A1
Subsystem of AGORA2 Melainabacterium MEL A1, a genome-scale metabolic model of Melainabacterium MEL A1, version 2.01. It holds 3 reactions and 4 genes.
Reactions are grouped by the subsystem they have in other AGORA2 strains.

reaction | equation | compartment | EC | gene rule | PMID
ALAR: Alanine Racemase | L-alanine <-> D-alanine | cytoplasm | 5.1.1.1 | 6666666.50238.peg.1302 | -
ALAALA: D-alanine--D-alanine ligase (EC 6.3.2.4) | 2 D-alanine + ATP -> ADP + D-Alanyl-D-alanine + H+ + phosphate | cytoplasm | 6.3.2.4 | 6666666.50238.peg.1667 | -
ASPTA: Aspartate Transaminase | 2-Oxoglutarate + L-aspartate <-> L-glutamate + Oxaloacetate | cytoplasm | 2.6.1.1 | 6666666.50238.peg.1257 or 6666666.50238.peg.98 | -

Genes: 6666666.50238.peg.1667, 6666666.50238.peg.1302, 6666666.50238.peg.1257, 6666666.50238.peg.98